Glutathione biosynthesis in Dothidotthia symphoricarpi CBS 119687

Class: Sulfur metabolism. Proteins placed by automatic annotation (unreviewed entries).

Sub-pathway: glutathione from L-cysteine and L-glutamate
Step 2 of 2: glutathione synthase (EC 6.3.2.3). Genes: P153DRAFT_386750 (A0A6A6ACN3)
  gamma-L-glutamyl-L-cysteine + glycine + ATP = glutathione + ADP + phosphate + H(+) [RHEA:13557]

Not placed at a step:
Other members. Genes: P153DRAFT_296387 (A0A6A6A427), P153DRAFT_377859 (A0A6A6A4W8)
